Organism: Neophocaena asiaeorientalis asiaeorientalis. Proteins placed by automatic annotation (unreviewed entries).

Sub-pathway: UMP from uridine
Step 1 of 1: uridine/cytidine kinase (EC 2.7.1.48). Genes: UCKL1 (A0A341BVI5), UCK1 (A0A341CSV0)
  uridine + ATP = UMP + ADP + H(+) [RHEA:16825]
  cytidine + ATP = CMP + ADP + H(+) [RHEA:24674]
Step 1 of 1: uridine/cytidine kinase (EC 2.7.1.48). Genes: UCK1 (A0A341CVN6), UCK2 (A0A341CXH8)
  cytidine + ATP = CMP + ADP + H(+) [RHEA:24674]
  uridine + ATP = UMP + ADP + H(+) [RHEA:16825]

Sub-pathway: uracil from uridine (phosphorylase route)
Step 1 of 1: uridine phosphorylase (EC 2.4.2.3); pyrimidine-nucleoside phosphorylase (EC 2.4.2.2). Genes: UPP2 (A0A341AM34), UPP1 (A0A341CZF5)
  uridine + phosphate = alpha-D-ribose 1-phosphate + uracil [RHEA:24388]
Step 1 of 1: uridine phosphorylase (EC 2.4.2.3); pyrimidine-nucleoside phosphorylase (EC 2.4.2.2). Genes: UPP2 (A0A341AME0)
  uridine + phosphate = alpha-D-ribose 1-phosphate + uracil [RHEA:24388]
  2'-deoxyuridine + phosphate = 2-deoxy-alpha-D-ribose 1-phosphate + uracil [RHEA:22824]

Pathway: UMP biosynthesis via salvage pathway (pyrimidine metabolism) in Neophocaena asiaeorientalis asiaeorientalis.
